Organism: Chinchilla lanigera
Source: Rat Genome Database Pathway Ontology annotations
Evidence codes: ISO sequence orthology

Genes annotated directly (32):
- Btk (Bruton tyrosine kinase): ISO PMID:15380937
- Cdc37 (cell division cycle 37, HSP90 cochaperone): ISO PMID:19934406
- Copb1 (coat protein complex I subunit beta 1): ISO PMID:18491053
- Fscn1 (fascin actin-bundling protein 1): ISO PMID:15380937
- Fyn (FYN proto-oncogene, Src family tyrosine kinase): ISO PMID:15380937
- Hsp90aa1 (heat shock protein 90 alpha family class A member 1): ISO PMID:19934406
- Lck (LCK proto-oncogene, Src family tyrosine kinase): ISO PMID:15380937
- Ldb3 (LIM domain binding 3): ISO PMID:15380937
- Pard3 (par-3 family cell polarity regulator): ISO PMID:16525119
- Pard6a (par-6 family cell polarity regulator alpha): ISO PMID:16525119
- Pard6b (par-6 family cell polarity regulator beta): ISO PMID:16525119
- Pard6g (par-6 family cell polarity regulator gamma): ISO PMID:16525119
- Pcnt (pericentrin): ISO PMID:15380937
- Pdpk1 (3-phosphoinositide dependent protein kinase 1): ISO PMID:19934406
- Phlpp1 (PH domain and leucine rich repeat protein phosphatase 1): ISO PMID:18511290; ISO PMID:20819118
- Phlpp2 (PH domain and leucine rich repeat protein phosphatase 2): ISO PMID:18511290
- Pick1 (protein interacting with PRKCA 1): ISO PMID:18491053
- Plcb1 (phospholipase C beta 1): ISO PMID:17524618
- Plcb2 (phospholipase C beta 2): ISO PMID:17524618
- Plcb3 (phospholipase C beta 3): ISO PMID:17524618
- Plcb4 (phospholipase C beta 4): ISO PMID:17524618
- Prkca (protein kinase C alpha): ISO PMID:19934406
- Prkcb (protein kinase C beta): ISO PMID:19934406
- Prkcd (protein kinase C delta): ISO PMID:19934406
- Prkce (protein kinase C epsilon): ISO PMID:19934406
- Prkcg (protein kinase C gamma): ISO PMID:19934406
- Prkch (protein kinase C eta): ISO PMID:19934406; ISO PMID:9677361
- Prkci (protein kinase C iota): ISO PMID:16525119
- Prkcq (protein kinase C theta): ISO PMID:19934406
- Prkcz (protein kinase C zeta): ISO PMID:16525119; ISO PMID:20570724
- Rack1 (receptor for activated C kinase 1): ISO PMID:18491053
- Rasa1 (RAS p21 protein activator 1): ISO PMID:7588705

Pathway: protein kinase C (PKC) signaling pathway
Protein kinase C constitutes a family of serine/threonine kinases activated by diacylglycerol (DAG) and calcium whose signal transduction plays important roles in many cellular processes. Ligand-activated G protein-coupled receptors, via the Galphaq pathway, stimulate phospholipase C, which cleaves PIP2 into DAG and IP3. IP3 promotes calcium release.
Identifier: PW:0000840
Parent terms: is a signaling pathway involving second messengers; is a serine/threonine-specific kinase mediated signaling pathway
